L-serine biosynthesis in Lachancea quebecensis

Class: Amino-acid biosynthesis. Proteins placed by automatic annotation (unreviewed entries).

Sub-pathway: L-serine from 3-phospho-D-glycerate
Step 1 of 3: phosphoglycerate dehydrogenase (EC 1.1.1.95); 2-oxoglutarate reductase (EC 1.1.1.399). Genes: LAQU0_S09e01662g (A0A0N7MLU9)
  (2R)-3-phosphoglycerate + NAD(+) = 3-phosphooxypyruvate + NADH + H(+) [RHEA:12641]
  (R)-2-hydroxyglutarate + NAD(+) = 2-oxoglutarate + NADH + H(+) [RHEA:49612]
Step 2 of 3: phosphoserine transaminase (EC 2.6.1.52). Genes: LAQU0_S06e01442g (A0A0P1KRH2)
  O-phospho-L-serine + 2-oxoglutarate = 3-phosphooxypyruvate + L-glutamate [RHEA:14329]
  4-(phosphooxy)-L-threonine + 2-oxoglutarate = (R)-3-hydroxy-2-oxo-4-phosphooxybutanoate + L-glutamate [RHEA:16573]

Not placed at a step:
Other members. Genes: LAQU0_S17e01662g (A0A0P1KX49)
